Menaquinone biosynthesis in Ndongobacter massiliensis Marseille-P3170T

Genome GCF_900120375.1 (Tissierellia); 2 of 12 orthologous groups present.

- MenH, 2-succinyl-6-hydroxy-2,4-cyclohexadiene-1-carboxylate synthase (COG0596; EC 4.2.99.20): BQ7385_RS02580 (WP_072514100.1, 357 aa), BQ7385_RS02790 (WP_072514139.1, 246 aa), BQ7385_RS04135 (WP_072515217.1, 270 aa), BQ7385_RS05720 (WP_072514644.1, 249 aa)
- FadM, 1,4-dihydroxy-2-naphthoyl-CoA hydrolase (COG0824; EC 3.1.2.28): BQ7385_RS04565 (WP_072514458.1, 166 aa)
Not found in this genome: MenF (COG1169), MenD (COG1165), MenC (COG1441), MenE/FadK (COG0318), MenB (COG0447), MenA (COG1575), MqnA (COG1427), Add (COG1816), MtnN (COG0775), MqnD (COG2107)
